Organism: Beta vulgaris subsp. vulgaris
Source: SugarbeetCyc enzyme list, placed on PMN pathways by enzyme name (computationally predicted pathway/genome database)

Steps:
1. L-glutamate + ATP => γ-L-glutamyl 5-phosphate + ADP (EC 2.7.2.11)
   enzyme: glutamate 5-kinase, encoded by BV7_164640_WEIO, BV2_025540_OTIG, BV2_039000_CNCE, BV_012590_WZIT
2. γ-L-glutamyl 5-phosphate + NADPH + H+ => L-glutamate 5-semialdehyde + phosphate + NADP+ (EC 1.2.1.41)
   enzyme: glutamate-5-semialdehyde dehydrogenase, encoded by BV7_164640_WEIO, BV2_025540_OTIG, BV2_039000_CNCE, BV_012590_WZIT
3. an electron-transfer quinone + L-proline [in] => an electron-transfer quinol + H+ [in] + (S)-1-pyrroline-5-carboxylate [in] (EC 1.5.5.2; location: inner membrane (sensu Gram-negative Bacteria))
   enzyme: proline dehydrogenase, encoded by BV2_025900_WOOO
4. H+ + H2O + (S)-1-pyrroline-5-carboxylate <=> L-glutamate 5-semialdehyde (spontaneous)
5. L-glutamate + L-glutamate 5-semialdehyde => L-ornithine + 2-oxoglutarate (EC 2.6.1.13)
   enzyme: ornithine aminotransferase, encoded by BV8_188060_SYOT
   follows step 2
6. H2O + L-arginine => urea + L-ornithine (EC 3.5.3.1)
   enzyme: arginase, encoded by BV1_018930_WEEF
7. L-ornithine => L-Nδ-acetylornithine (EC 2.3.1)
   no enzyme is linked to this step in the database
   follows step 5

Genes (7): BV7_164640_WEIO, BV2_025540_OTIG, BV2_039000_CNCE, BV_012590_WZIT, BV2_025900_WOOO, BV8_188060_SYOT, BV1_018930_WEEF

Pathway name: L-Nδ-acetylornithine biosynthesis

Identifier: PWY-6922
Synonyms: L-N5-acetylornithine biosynthesis; Nδ-acetyl-L-ornithine biosynthesis; L-N-delta-acetylornithine biosynthesis; L-N-delta-acetylornithine biosynthesis; Nδ-acetyl-L-ornithine biosynthesis; L-N5-acetylornithine biosynthesis
Pathway class: L-Ornithine Biosynthesis
Evidence in the reference record: experimental
References: PMID 21917546

Summary (from the reference record of this pathway):
General Background Plants produce a number of non-standard amino acids that are not incorporated into proteins, including L-Nδ-acetylornithine [PMID 11354600, 12720365, 21917546]. Although some of these amino acids participate in primary metabolism, others may play a role in plant defense by directly causing harm to the attacking pathogen or herbivore or by making nitrogen less available to it (see refs in [PMID 21917546]). Elevated levels of L-Nδ-acetylornithine are produced in response to attack by several different insects, as well as the volatile phytohormone methyl jasmonate (MeJA) in Arabidopsis, and this compound can be detected in phloem exudates. L-Nδ-acetylornithine appears to act as a defense compound against phloem-feeding herbivores in Arabidopsis thaliana col where its effects may be both direct and indirect [PMID 21917546]. L-Nδ-acetylornithine has been detected in a number of different plants, including 25 ecotypes of Arabidopsis thaliana col. Within its larger taxonomic family, the Brassicaceae, this compound was also detected in Arabidopsis shokei, Arabidopsis suecica, Capsella rubella and Boechera stricta but it was not found in at least nine other related species that were tested including Brassica oleracea, Camelina sativa, and Thellungiella salsuginea [PMID 21917546]. However, L-Nδ-acetylornithine has been reported to exist in a number of other non-Brassicaceae plant species including Corydalis ochotensis, Asplenium nidus, Bistorta bistortoides and in the seeds of legumes such as Medicago truncatula, but its presence in other species, including several grasses, remains controversial [PMID 11809451, 21917546]. Outside of plants, L-Nδ-acetylornithine has been detected in mushrooms and in sea cucumber, but it is unclear how this non-standard amino acid is produced in these organisms. About This Pathway L-Nδ-acetylornithine can be produced from at least three different amino acids, namely, proline, arginine, and glutamate, based on radiotracer studies. It is likely that these are first transformed into the non-standard amino acid L-ornithine before they are acetylated by NATA1 [PMID 21917546]. Up-regulation of the flux through this pathway in Arabidopsis thaliana col appears to be regulated, at least in part, through changes in NATA1 transcript levels since stimuli such as MeJA and insect herbivory appear to cause increased levels of NATA1 expression followed by increased levels of L-Nδ-acetylornithine. There is evidence that L-Nδ-acetylornithine must also be broken down in Arabidopsis, but the catabolic pathway has not been uncovered to date [PMID 21917546].
